Organism: Micrococcus cohnii. Proteins placed by automatic annotation (unreviewed entries).

Sub-pathway: glycine from L-threonine
Step 2 of 2: glycine C-acetyltransferase (EC 2.3.1.29). Genes: kbl (HDA30_000178, A0A7W7M1Y9)
  glycine + acetyl-CoA = (2S)-2-amino-3-oxobutanoate + CoA [RHEA:20736]

Pathway: L-threonine degradation via oxydo-reductase pathway (amino-acid degradation) in Micrococcus cohnii.
